Organism: Pisum sativum
Source: MapMan bin assignment (PLAZA 5.0)

Genes assigned to this bin (2):
- Psat1g190120
- Psat7g090080

MapMan bin: Protein biosynthesis > ribosome biogenesis > small ribosomal subunit (SSU) > SSU proteome > component RPS14
Identifier: 17.1.3.1.15
Parent bin: Protein biosynthesis > ribosome biogenesis > small ribosomal subunit (SSU) > SSU proteome
